Cole-Carpenter Syndrome 2
Mus musculus, Rat Genome Database disease ontology annotations

Identifier: DOID:9004736
Synonyms: CLCRP2; SEC24D-RELATED CONDITION; SEC24D-RELATED DISORDERS
Parent terms: is a Cole-Carpenter syndrome
Evidence codes: ISO sequence orthology

Genes annotated directly (1):
- Sec24d (SEC24 homolog D, COPII coat complex component): ISO from OMIM; ISO from ClinVar PMID:25683121
